Flp/Tad pili in Halopseudomonas nanhaiensis SCS 2-3

Genome GCF_020025155.1 (Gammaproteobacteria); 5 of 12 orthologous groups present.

- CpaB, Flp/Tad pilus assembly protein CpaB/RcpC (COG3745): KEM63_RS05940 (WP_223655277.1, 313 aa)
- CpaC, Flp/Tad pilus assembly secretin CpaC/RcpA (COG4964): KEM63_RS05945 (WP_223655278.1, 436 aa)
- CpaF, Flp/Tad pilus assembly ATPase CpaF/TadA (COG4962): KEM63_RS05950 (WP_223655279.1, 562 aa)
- TadB, Flp/Tad pilus assembly platform protein TadB (COG4965): KEM63_RS05955 (WP_223655280.1, 280 aa)
- TadC, Flp/Tad pilus assembly platform protein TadC (COG2064): KEM63_RS05960 (WP_223655281.1, 292 aa)
Not found in this genome: CpaA (COG4960), CpaE (COG4963), Flp (COG3847), RcpB (COG6008), TadD (COG5010), TadE (COG4961), TadF (COG6007)
